myo-inositol biosynthesis

Organism: Phaseolus vulgaris
Source: CommonbeanCyc enzyme list, placed on PMN pathways by enzyme name (computationally predicted pathway/genome database)

Reaction steps:
1. D-glucopyranose 6-phosphate => 1D-myo-inositol 3-monophosphate (EC 5.5.1.4; MYO-INOSITOL-1-PHOSPHATE-SYNTHASE-RXN)
   enzyme: inositol-3-phosphate synthase, encoded by Phvul.002G261700, Phvul.001G251000
2. 1D-myo-inositol 3-monophosphate + H2O => myo-inositol + phosphate (EC 3.1.3.25; MYO-INOSITOL-1OR-4-MONOPHOSPHATASE-RXN)
   no enzyme is linked to this step in the database

Genes (2): Phvul.002G261700, Phvul.001G251000

Identifier: PWY-2301
Pathway class: Cyclitol Biosynthesis
Evidence in the reference record: computational

Summary (from the reference record of this pathway):
Inositol is the generic name for 1,2,3,4,5,6-cyclohexanehexol. Epimerization of the six hydroxyl groups results in nine stereoisomers. myo-Inositol is the physiologically most common tereoisomer and is abundantly (but not universally) distributed throughout much of the biological system. myo-Inositol is an essential polyol in eukaryotes, where its phospholipid derivative phosphatidylinositol (PI) is an important constituent of phospholipid membranes. PI is also cleaved by phospholipase C to generate inositol phosphate (IP) and diacyglycerol, both of which are central cell signalling molecules. In prokaryotes inositol is not as widely spread as in eukaryotes. While it is commonly found in archaebacteria, where its derivatives serve an important role in osmotic protection at high temperatures [PMID 12220406], it is absent (or present in very low amounts) from most eubacteria, with the exception of the Actinomycetales group, which includes the streptomycetes, corynebacteria and mycobacteria. In these organisms a phosphorylated inositol is an intermediate in the synthesis of a major thiol called mycothiol [PMID 11544359]. Mycothiol is important in maintaining the redox balance in the cell, in protection from oxidative stress, and in cysteine storage. In addition, the corynebacteria and mycobacteria produce several cell wall lipoglycans from PI. In these compounds the lipid moieties which are attached to the PI act as anchors in the cell envelope. PI-containing molecules have been shown to be essential for growth of the fast-growing species Mycobacterium smegmatis, as mutants lacking PI synthase are not viable [PMID 10889206]. In most other eubacteria inositol compounds (small soluble molecules or lipids) are undetected or represent very minor components. Earlier work found that various strains of Escherichia coli, Salmonella enterica enterica serovar Typhimurium and Pseudomonas sp. did not contain any PI [PMID 4552305, 844323]. Later work discovered readily measurable amounts of PI and PI synthase in Pseudomonas syringae, Pantoea agglomerans, and Ice+ strains of Escherichia coli (these are strains that promote ice-nucleation) [PMID 1848220]. However, phosphatidylinositol in these Escherichia coli strains represents less than 0.01% of total phospholipid in the cells [PMID 1848220]. In all myo-inositol-producing organisms studied to date myo-inositol is produced via dephosphorylation of L-myo-inositol 1-phosphate, which is generated from glucose 6-phosphate in a rate-limiting step by L-myo-inositol 1-phosphate synthase (MIPS).
